L-lysine degradation via saccharopine pathway in Salix dunnii

Class: Amino-acid degradation. Proteins placed by automatic annotation (unreviewed entries).

Sub-pathway: glutaryl-CoA from L-lysine
Step 6 of 6: dihydrolipoyllysine-residue succinyltransferase (EC 2.3.1.61). Genes: SADUNF_Sadunf16G0232400 (A0A835JCT9)
  N(6)-[(R)-dihydrolipoyl]-L-lysyl-[protein] + succinyl-CoA = N(6)-[(R)-S(8)-succinyldihydrolipoyl]-L-lysyl-[protein] + CoA [RHEA:15213]

Not placed at a step:
Other members. Genes: SADUNF_Sadunf14G0117500 (A0A835JJC4), SADUNF_Sadunf06G0110300 (A0A835K1F2)
